NAD(+) biosynthesis in Blastomyces silverae

Class: Cofactor biosynthesis. Proteins placed by automatic annotation (unreviewed entries).

Sub-pathway: nicotinate D-ribonucleotide from nicotinate
Step 1 of 1: nicotinate phosphoribosyltransferase (EC 6.3.4.21). Genes: EMPG_16416 (A0A0H1BAR7)
  5-phospho-alpha-D-ribose 1-diphosphate + nicotinate + ATP + H2O = nicotinate beta-D-ribonucleotide + ADP + phosphate + diphosphate [RHEA:36163]

Sub-pathway: quinolinate from L-kynurenine
Step 1 of 3: kynurenine 3-monooxygenase (EC 1.14.13.9). Genes: BNA4 (EMPG_11153, A0A0H1B7Z8)
  L-kynurenine + NADPH + O2 + H(+) = 3-hydroxy-L-kynurenine + NADP(+) + H2O [RHEA:20545]
Step 2 of 3: kynureninase (EC 3.7.1.3). Genes: BNA5 (EMPG_11728, A0A0H1BQP8)
  L-kynurenine + H2O = anthranilate + L-alanine + H(+) [RHEA:16813]
  3-hydroxy-L-kynurenine + H2O = 3-hydroxyanthranilate + L-alanine + H(+) [RHEA:25143]

Sub-pathway: nicotinate D-ribonucleotide from quinolinate
Step 1 of 1: nicotinate-nucleotide diphosphorylase (carboxylating) (EC 2.4.2.19). Genes: EMPG_12925 (A0A0H1BRZ7)
  nicotinate beta-D-ribonucleotide + CO2 + diphosphate = quinolinate + 5-phospho-alpha-D-ribose 1-diphosphate + 2 H(+) [RHEA:12733]

Sub-pathway: deamido-NAD(+) from nicotinate D-ribonucleotide
Step 1 of 1: nicotinate-nucleotide adenylyltransferase (EC 2.7.7.18); nicotinamide-nucleotide adenylyltransferase (EC 2.7.7.1). Genes: EMPG_13238 (A0A0H1BKC8)
  nicotinate beta-D-ribonucleotide + ATP + H(+) = deamido-NAD(+) + diphosphate [RHEA:22860]
  beta-nicotinamide D-ribonucleotide + ATP + H(+) = diphosphate + NAD(+) [RHEA:21360]

Sub-pathway: NAD(+) from deamido-NAD(+) (L-Gln route)
Step 1 of 1: NAD(+) synthase (glutamine-hydrolyzing) (EC 6.3.5.1). Genes: EMPG_11660 (A0A0H1BQN2)
  deamido-NAD(+) + L-glutamine + ATP + H2O = L-glutamate + AMP + diphosphate + NAD(+) + H(+) [RHEA:24384]
